# Acinetobacter sp. FDAARGOS_724

Carbohydrate-active enzymes of this genome, by CAZy family (locus or protein name [GenBank protein]).
Taxonomy ID: 2545797
Lineage: cellular organisms; Bacteria; Pseudomonadati; Pseudomonadota; Gammaproteobacteria; Moraxellales; Moraxellaceae; Acinetobacter; unclassified Acinetobacter
Glycoside Hydrolases (GH) in 12 proteins; GlycosylTransferases (GT) in 17 proteins; Carbohydrate Esterases (CE) in 2 proteins; Carbohydrate-Binding Modules (CBM) in 5 proteins

GH3
  FOC32_06855 (NagZ) [QKW82029.1]
GH19
  FOC32_14315 [QKW83373.1]
GH23
  FOC32_15450 [QKW83577.1]
  FOC32_12690 [QKW83082.1]
  FOC32_15435 [QKW83574.1]
  FOC32_01815 [QKW81165.1]
GH23+CBM50+CBM50+CBM50+CBM50+CBM50+CBM50+CBM50+CBM50
  FOC32_09540 [QKW82507.1]
GH25
  FOC32_03360 [QKW81438.1]
GH103
  FOC32_04645 [QKW83845.1]
  FOC32_14645 (MltB) [QKW83434.1]
GHnc
  FOC32_14920 (MltG) [QKW83483.1]
  FOC32_14650 [QKW83919.1]
GT2
  FOC32_08545 [QKW82328.1]
  FOC32_00750 [QKW80988.1]
GT4
  FOC32_04095 [QKW81552.1]
GT19
  FOC32_12585 (LpxB) [QKW83064.1]
GT20
  FOC32_08555 [QKW82330.1]
GT25
  FOC32_07150 [QKW82081.1]
GT28
  FOC32_05115 (MurG) [QKW81724.1]
GT30
  FOC32_05230 [QKW83852.1]
GT51
  FOC32_02670 (PonA) [QKW81318.1]
  FOC32_08910 (MtgA) [QKW82396.1]
  FOC32_14145 (MrcB) [QKW83340.1]
GT52
  FOC32_04115 [QKW81556.1]
GT73
  FOC32_07160 [QKW82083.1]
GT119
  FOC32_12885 (RodA) [QKW83112.1]
  FOC32_03045 (FtsW) [QKW81380.1]
GTnc
  FOC32_07155 [QKW82082.1]
  FOC32_04110 [QKW81555.1]
CE4
  FOC32_11760 (PuuE) [QKW82907.1]
CE11
  FOC32_05145 [QKW81730.1]
CBM50
  FOC32_03590 [QKW81477.1]
  FOC32_03450 [QKW81450.1]
  FOC32_07855 (LysM) [QKW82205.1]
  FOC32_10160 [QKW82610.1]